# Purine metabolism - Candidatus Blochmannia ocreatus (nom. nud.)
KEGG pathway bocr00230
Organism: Candidatus Blochmannia ocreatus (nom. nud.) (Prokaryotes > Bacteria > Enterobacteria > Blochmanniella)
Projected from a reference pathway through KEGG orthologs, so not all of it need apply to this organism.
Class: Metabolism > Nucleotide metabolism

## Guanine ribonucleotide biosynthesis, IMP => GDP,GTP (module M00050, complete in this genome)
(1) IMP => Xanthosine 5'-phosphate. IMP + NAD+ + H2O <=> Xanthosine 5'-phosphate + NADH + H+ (R01130, EC 1.1.1.205). Catalysed by IMP dehydrogenase: guaB (M9405_02570).
(2) Xanthosine 5'-phosphate => GMP. ATP + Xanthosine 5'-phosphate + Ammonia <=> AMP + Diphosphate + GMP (R01230, EC 6.3.5.2). Catalysed by GMP synthase (glutamine-hydrolysing): guaA (M9405_02565). Alternatively: ATP + Xanthosine 5'-phosphate + L-Glutamine + H2O <=> AMP + Diphosphate + GMP + L-Glutamate (R01231, EC 6.3.5.2). Catalysed by GMP synthase (glutamine-hydrolysing): guaA.
(3) GMP <=> GDP. ATP + GMP <=> ADP + GDP (R00332, EC 2.7.4.8). Catalysed by guanylate kinase: gmk (M9405_03030).
(4) GDP <=> GTP. ATP + GDP <=> ADP + GTP (R00330, EC 2.7.4.6). Catalysed by nucleoside-diphosphate kinase: ndk (M9405_02600).

## Adenine ribonucleotide biosynthesis, IMP => ADP,ATP (module M00049, complete in this genome)
(1) IMP => N6-(1,2-Dicarboxyethyl)-AMP. GTP + IMP + L-Aspartate <=> GDP + Orthophosphate + N6-(1,2-Dicarboxyethyl)-AMP (R01135, EC 6.3.4.4). Catalysed by adenylosuccinate synthase: M9405_00310.
(2) N6-(1,2-Dicarboxyethyl)-AMP => AMP. N6-(1,2-Dicarboxyethyl)-AMP <=> Fumarate + AMP (R01083, EC 4.3.2.2). Catalysed by adenylosuccinate lyase: purB (M9405_01900).
(3) AMP <=> ADP. ATP + AMP <=> 2 ADP (R00127, EC 2.7.4.3). Catalysed by adenylate kinase: adk (M9405_01410).
(4) ADP <=> ATP. ATP + NDP <=> ADP + Nucleoside triphosphate (R00331, EC 2.7.4.6). Catalysed by nucleoside-diphosphate kinase: ndk.

## Deoxyribonucleotide biosynthesis, ADP/GDP/CDP/UDP => dATP/dGTP/dCTP/dUTP (module M00053, complete in this genome)
(1) ADP => dADP. dADP + Thioredoxin disulfide + H2O <=> Thioredoxin + ADP (R02017, EC 1.17.4.1). Catalysed by ribonucleoside-diphosphate reductase alpha chain: nrdA (M9405_02320); ribonucleoside-diphosphate reductase beta chain: nrdB (M9405_02325).
(2) dADP <=> dATP. ATP + dADP <=> ADP + dATP (R01137, EC 2.7.4.6). Catalysed by nucleoside-diphosphate kinase: ndk.
(3) New starting compound: GDP => dGDP. dGDP + Thioredoxin disulfide + H2O <=> GDP + Thioredoxin (R02019, EC 1.17.4.1). Catalysed by ribonucleoside-diphosphate reductase alpha chain: nrdA; ribonucleoside-diphosphate reductase beta chain: nrdB.
(4) dGDP <=> dGTP. ATP + dGDP <=> ADP + dGTP (R01857, EC 2.7.4.6). Catalysed by nucleoside-diphosphate kinase: ndk.
(5) New starting compound: CDP => dCDP. dCDP + Thioredoxin disulfide + H2O <=> Thioredoxin + CDP (R02024, EC 1.17.4.1). Catalysed by ribonucleoside-diphosphate reductase alpha chain: nrdA; ribonucleoside-diphosphate reductase beta chain: nrdB.
(6) dCDP => dCTP. ATP + dCDP <=> ADP + dCTP (R02326, EC 2.7.4.6). Catalysed by nucleoside-diphosphate kinase: ndk.
(7) New starting compound: UDP => dUDP. dUDP + Thioredoxin disulfide + H2O <=> Thioredoxin + UDP (R02018, EC 1.17.4.1). Catalysed by ribonucleoside-diphosphate reductase alpha chain: nrdA; ribonucleoside-diphosphate reductase beta chain: nrdB.
(8) dUDP => dUTP. ATP + dUDP <=> ADP + dUTP (R02331, EC 2.7.4.6). Catalysed by nucleoside-diphosphate kinase: ndk.

## Further reactions
* 1-(5'-Phosphoribosyl)-5-amino-4-(N-succinocarboxamide)-imidazole <=> 1-(5'-Phosphoribosyl)-5-amino-4-imidazolecarboxamide. 1-(5'-Phosphoribosyl)-5-amino-4-(N-succinocarboxamide)-imidazole <=> Fumarate + 1-(5'-Phosphoribosyl)-5-amino-4-imidazolecarboxamide (R04559, EC 4.3.2.2). Catalysed by adenylosuccinate lyase: purB.
* 1-(5'-Phosphoribosyl)-5-amino-4-imidazolecarboxamide => 1-(5'-Phosphoribosyl)-5-formamido-4-imidazolecarboxamide. 10-Formyltetrahydrofolate + 1-(5'-Phosphoribosyl)-5-amino-4-imidazolecarboxamide <=> Tetrahydrofolate + 1-(5'-Phosphoribosyl)-5-formamido-4-imidazolecarboxamide (R04560, EC 2.1.2.3). Catalysed by phosphoribosylaminoimidazolecarboxamide formyltransferase / IMP cyclohydrolase: purH (M9405_02710).
* 1-(5'-Phosphoribosyl)-5-formamido-4-imidazolecarboxamide <=> IMP. IMP + H2O <=> 1-(5'-Phosphoribosyl)-5-formamido-4-imidazolecarboxamide (R01127, EC 3.5.4.10). Catalysed by phosphoribosylaminoimidazolecarboxamide formyltransferase / IMP cyclohydrolase: purH.
* D-Ribose 5-phosphate => 5-Phospho-alpha-D-ribose 1-diphosphate. ATP + D-Ribose 5-phosphate <=> AMP + 5-Phospho-alpha-D-ribose 1-diphosphate (R01049, EC 2.7.6.1). Catalysed by ribose-phosphate pyrophosphokinase: M9405_01655.
* 1-(5'-Phosphoribosyl)-5-amino-4-imidazolecarboxamide <=> 5-Amino-4-imidazolecarboxyamide. 1-(5'-Phosphoribosyl)-5-amino-4-imidazolecarboxamide + Diphosphate <=> 5-Amino-4-imidazolecarboxyamide + 5-Phospho-alpha-D-ribose 1-diphosphate (R04378, EC 2.4.2.7). Catalysed by adenine phosphoribosyltransferase: apt (M9405_01400).
* dAMP <=> dADP. ATP + dAMP <=> ADP + dADP (R01547, EC 2.7.4.3). Catalysed by adenylate kinase: adk.
* AMP <=> Adenine. AMP + Diphosphate <=> Adenine + 5-Phospho-alpha-D-ribose 1-diphosphate (R00190, EC 2.4.2.7). Catalysed by adenine phosphoribosyltransferase: apt.
* Urea => HCO3- + Ammonia. Urea + 2 H2O <=> HCO3- + 2 Ammonia (R13420, EC 3.5.1.5). Catalysed by urease subunit alpha: ureC (M9405_02545); urease subunit beta: M9405_02550; urease subunit gamma: M9405_02555.
* P1,P4-Bis(5'-adenosyl)tetraphosphate => ADP. P1,P4-Bis(5'-adenosyl)tetraphosphate + H2O <=> 2 ADP (R00125, EC 3.6.1.41). Catalysed by bis(5'-nucleosyl)-tetraphosphatase (symmetrical): M9405_00525.
* dGMP <=> dGDP. ATP + dGMP <=> ADP + dGDP (R02090, EC 2.7.4.8). Catalysed by guanylate kinase: gmk.
* N6-Succino-2-amino-2'-deoxyadenylate => dZMP. N6-Succino-2-amino-2'-deoxyadenylate <=> dZMP + Fumarate (R12851, EC 4.3.2.2). Catalysed by adenylosuccinate lyase: purB.
* dZMP => dZDP. dZMP + ATP <=> dZDP + ADP (R12852, EC 2.7.4.8). Catalysed by guanylate kinase: gmk.
* dZDP => dZTP. dZDP + ATP <=> dZTP + ADP (R12853, EC 2.7.4.6). Catalysed by nucleoside-diphosphate kinase: ndk.
* IDP <=> ITP. ATP + IDP <=> ADP + ITP (R00722, EC 2.7.4.6). Catalysed by nucleoside-diphosphate kinase: ndk.
* dIDP <=> dITP. ATP + dIDP <=> ADP + dITP (R03530, EC 2.7.4.6). Catalysed by nucleoside-diphosphate kinase: ndk.
* Sulfate => Adenylyl sulfate. ATP + Sulfate <=> Diphosphate + Adenylyl sulfate (R00529, EC 2.7.7.4). Catalysed by sulfate adenylyltransferase subunit 1: cysN (M9405_00725); sulfate adenylyltransferase subunit 2: cysD (M9405_00720).
* Adenylyl sulfate => 3'-Phosphoadenylyl sulfate. ATP + Adenylyl sulfate <=> ADP + 3'-Phosphoadenylyl sulfate (R00509, EC 2.7.1.25). Catalysed by adenylylsulfate kinase: cysC (M9405_00730).

## Modules complete in this genome
* Adenine ribonucleotide biosynthesis, IMP => ADP,ATP (M00049)
* Guanine ribonucleotide biosynthesis, IMP => GDP,GTP (M00050)
* Deoxyribonucleotide biosynthesis, ADP/GDP/CDP/UDP => dATP/dGTP/dCTP/dUTP (M00053)
* PRPP biosynthesis, ribose-5P => PRPP (M00005)
